Lipid IV(A) biosynthesis in Brucella thiophenivorans

Class: Glycolipid biosynthesis. Proteins placed by automatic annotation (unreviewed entries).

Sub-pathway: lipid IV(A) from (3R)-3-hydroxytetradecanoyl-[acyl-carrier-protein] and UDP-N-acetyl-alpha-D-glucosamine
Step 1 of 6: acyl-[acyl-carrier-protein]--UDP-N-acetylglucosamine O-acyltransferase (EC 2.3.1.129). Genes: lpxA (CEV31_2586, A0A256FWU9)
  a (3R)-hydroxyacyl-[ACP] + UDP-N-acetyl-alpha-D-glucosamine = a UDP-3-O-[(3R)-3-hydroxyacyl]-N-acetyl-alpha-D-glucosamine + holo-[ACP] [RHEA:67812]
Step 2 of 6: UDP-3-O-acyl-N-acetylglucosamine deacetylase (EC 3.5.1.108). Genes: lpxC (CEV31_0308, A0A256G5Q5)
  a UDP-3-O-[(3R)-3-hydroxyacyl]-N-acetyl-alpha-D-glucosamine + H2O = a UDP-3-O-[(3R)-3-hydroxyacyl]-alpha-D-glucosamine + acetate [RHEA:67816]
Step 6 of 6: tetraacyldisaccharide 4'-kinase (EC 2.7.1.130). Genes: lpxK (CEV31_3975, A0A256F1D4)
  a lipid A disaccharide + ATP = a lipid IVA + ADP + H(+) [RHEA:67840]
